Pectobacterium brasiliense IPO:4062 NAK:237

Carbohydrate-active enzymes of this genome, by CAZy family (locus or protein name [GenBank protein]).
Taxonomy ID: 180957
Lineage: cellular organisms; Bacteria; Pseudomonadati; Pseudomonadota; Gammaproteobacteria; Enterobacterales; Pectobacteriaceae; Pectobacterium
Glycoside Hydrolases (GH) in 48 proteins; GlycosylTransferases (GT) in 37 proteins; Polysaccharide Lyases (PL) in 16 proteins; Carbohydrate Esterases (CE) in 7 proteins; Carbohydrate-Binding Modules (CBM) in 12 proteins

GH1
  H5A40_13140 [QSD34038.1]
  H5A40_13820 [QSD34160.1]
  H5A40_18775 (AscB) [QSD35079.1]
  H5A40_13000 [QSD34013.1]
  H5A40_17325 [QSD34811.1]
  H5A40_01960 [QSD35951.1]
  H5A40_06330 [QSD36738.1]
  H5A40_09060 (AscB) [QSD37231.1]
  H5A40_06445 [QSD36759.1]
  H5A40_10065 [QSD37415.1]
GH2
  H5A40_13395 [QSD34082.1]
GH3
  H5A40_19015 (NagZ) [QSD35125.1]
  H5A40_14480 (BglX) [QSD34281.1]
GH4
  H5A40_21520 [QSD35579.1]
GH5+CBM3
  H5A40_18210 [QSD34974.1]
GH8
  H5A40_06660 (BcsZ) [QSD36797.1]
GH13
  H5A40_20350 (TreC) [QSD37795.1]
GH23
  H5A40_03005 (SltY) [QSD36142.1]
  H5A40_14535 [QSD34291.1]
  H5A40_21685 (MltF) [QSD35612.1]
  H5A40_10725 (MltC) [QSD37535.1]
GH23+CBM50+CBM50
  H5A40_00430 (MltD) [QSD35691.1]
GH24
  H5A40_09255 [QSD37267.1]
GH28
  H5A40_01490 [QSD35864.1]
  H5A40_11325 [QSD33704.1]
  H5A40_11835 [QSD33799.1]
  H5A40_20895 [QSD35468.1]
GH31
  H5A40_18270 [QSD34986.1]
GH32
  H5A40_08120 [QSD37059.1]
GH33
  H5A40_02320 [QSD36020.1]
GH36
  H5A40_09570 [QSD37323.1]
GH42
  H5A40_21230 [QSD35526.1]
GH43
  H5A40_02480 [QSD37603.1]
GH43+CBM91
  H5A40_17455 [QSD34835.1]
  H5A40_02745 [QSD36094.1]
GH53
  H5A40_21225 [QSD35525.1]
GH53+CBM13
  H5A40_10050 [QSD37413.1]
GH73
  H5A40_19540 (FlgJ) [QSD35226.1]
GH77
  H5A40_04265 (MalQ) [QSD36369.1]
GH102
  H5A40_10945 (MltA) [QSD33637.1]
GH103
  H5A40_11270 (MltB) [QSD33694.1]
  H5A40_19950 [QSD35296.1]
GH105
  H5A40_01515 [QSD35869.1]
  H5A40_02240 [QSD36005.1]
GH186
  H5A40_19195 [QSD35160.1]
GHnc
  H5A40_19070 (MltG) [QSD35136.1]
GT2
  H5A40_19395 [QSD35198.1]
  H5A40_12945 [QSD34002.1]
  H5A40_21055 (ArnC) [QSD35494.1]
  H5A40_19425 [QSD35204.1]
  H5A40_19190 (MdoH) [QSD35159.1]
  H5A40_10605 [QSD37516.1]
  H5A40_06055 [QSD36689.1]
  H5A40_05090 [QSD36519.1]
  H5A40_06670 (BcsA) [QSD36799.1]
GT4
  H5A40_12905 [QSD33994.1]
  H5A40_12890 [QSD33991.1]
  H5A40_10615 [QSD37517.1]
  H5A40_05065 [QSD36514.1]
  H5A40_10610 [QSD37691.1]
GT5
  H5A40_04320 (GlgA) [QSD36380.1]
GT8
  H5A40_05070 (WaaO) [QSD36515.1]
GT9
  H5A40_05050 (RfaC) [QSD36511.1]
  H5A40_05045 (RfaF) [QSD36510.1]
  H5A40_05120 [QSD36523.1]
  H5A40_05060 (RfaQ) [QSD36513.1]
GT19
  H5A40_11155 (LpxB) [QSD33674.1]
GT25
  H5A40_05075 [QSD36516.1]
GT26
  H5A40_04590 (RffM) [QSD36428.1]
GT28
  H5A40_02590 (MurG) [QSD36065.1]
GT30
  H5A40_05110 (WaaA) [QSD36522.1]
GT35
  H5A40_04270 (MalP) [QSD36370.1]
  H5A40_04315 (GlgP) [QSD36379.1]
GT51
  H5A40_00275 (MrcB) [QSD35665.1]
  H5A40_07890 (MtgA) [QSD37016.1]
  H5A40_04065 (MrcA) [QSD36330.1]
GT56
  H5A40_04600 [QSD36430.1]
GT81
  H5A40_16890 [QSD34729.1]
GT83
  H5A40_21040 (ArnT) [QSD35491.1]
GT119
  H5A40_12250 (MrdB) [QSD33875.1]
  H5A40_02595 (FtsW) [QSD36066.1]
GT120
  H5A40_04595 (WzyE) [QSD36429.1]
GT121
  H5A40_05055 [QSD36512.1]
PL1
  H5A40_20900 [QSD35469.1]
  H5A40_13440 [QSD34090.1]
  H5A40_03915 [QSD36304.1]
  H5A40_03920 [QSD36305.1]
  H5A40_03925 [QSD36306.1]
  H5A40_03910 [QSD36303.1]
PL2
  H5A40_16175 [QSD34596.1]
  H5A40_17495 [QSD34842.1]
PL3
  H5A40_17535 [QSD34849.1]
  H5A40_11320 [QSD33703.1]
PL4
  H5A40_09820 [QSD37371.1]
PL9
  H5A40_15485 [QSD34468.1]
  H5A40_05995 [QSD36678.1]
PL22
  H5A40_16050 [QSD34573.1]
PL26
  H5A40_07020 [QSD36861.1]
PL38
  H5A40_07895 [QSD37017.1]
CE4
  H5A40_09700 (PuuE) [QSD37348.1]
CE8
  H5A40_21655 [QSD35606.1]
  H5A40_05345 [QSD36560.1]
CE9
  H5A40_12400 (NagA) [QSD37720.1]
CE11
  H5A40_02560 (LpxC) [QSD37604.1]
CE12
  H5A40_21650 [QSD35605.1]
CE12+CBM109
  H5A40_17285 [QSD34805.1]
CBM32
  H5A40_09430 [QSD37300.1]
CBM48+GH13
  H5A40_04330 (GlgX) [QSD36382.1]
  H5A40_04335 (GlgB) [QSD36383.1]
CBM50
  H5A40_01355 (NlpD) [QSD35839.1]
CBM50+CBM50
  H5A40_03185 (AmiB) [QSD36175.1]
CBM63
  H5A40_17015 [QSD34753.1]